chlorogenic acid biosynthesis II

Organism: Zea mays CML322
Source: MaizeGDB_E2P2_CML322 E2P2 pathway table (computationally predicted pathway/genome database)

Identifier: PWY-6040
Pathway class: Cinnamate Biosynthesis
Evidence in the reference record: computational

Summary (from the reference record of this pathway):
Chlorogenic acid 5-O-caffeoyl-D-quinic acid of the most widespread hydroxycinnamic acid derivatives in the plant kingdom. Their physiological roles include defense, disease resistance and role in growth regulation [PMID 2821918]. The reaction is strictly dependent on molecular oxygen and on NADPH as reducing cofactor. only one enzyme species which is responsible for the hydroxylation of the 5-O-(4-coumaric) esters of both D-quinate and shikimate. The activity of this enzyme is greatly increased by in vivo irradiation of the cells with blue/uv light. Biosynthesis of the predominant caffeic acid conjugates in carrot Daucus carota cells occurs via the corresponding 4-coumaric acid esters. Thus, in this system, 5-O-(4-coumaroyl)-D-quinate can be seen as the final intermediate in the chlorogenic acid pathway.

Reaction steps:
1. L-quinate + (E)-4-coumaroyl-CoA => trans-5-O-(4-coumaroyl)-D-quinate + coenzyme A (EC 2.3.1.133; RXN-2601)
   enzyme: shikimate O-hydroxycinnamoyltransferase, encoded by Zm00025ab040240, Zm00025ab080410, Zm00025ab101270, Zm00025ab127640, Zm00025ab127650, Zm00025ab128690, Zm00025ab128700, Zm00025ab128710, Zm00025ab193440, Zm00025ab258100, Zm00025ab268370, Zm00025ab279600, Zm00025ab325140, Zm00025ab349700, Zm00025ab388490, Zm00025ab416750
2. H+ + trans-5-O-(4-coumaroyl)-D-quinate + dioxygen + NADPH => chlorogenate + H2O + NADP+ (EC 1.14.13.36; 1.14.13.36-RXN)
   no enzyme is linked to this step in the database
3. shikimate + (E)-4-coumaroyl-CoA => 4-coumaroylshikimate + coenzyme A (EC 2.3.1.133; 2.3.1.133-RXN)
   enzyme: shikimate O-hydroxycinnamoyltransferase, encoded by Zm00025ab040240, Zm00025ab080410, Zm00025ab101270, Zm00025ab127640, Zm00025ab127650, Zm00025ab128690, Zm00025ab128700, Zm00025ab128710, Zm00025ab193440, Zm00025ab258100, Zm00025ab268370, Zm00025ab279600, Zm00025ab325140, Zm00025ab349700, Zm00025ab388490, Zm00025ab416750
4. 4-coumaroylshikimate + NADPH + dioxygen + H+ => 5-O-caffeoylshikimate + NADP+ + H2O (EC 1.14.13.36; RXN-2581)
   no enzyme is linked to this step in the database

Genes (16): Zm00025ab040240, Zm00025ab080410, Zm00025ab101270, Zm00025ab127640, Zm00025ab127650, Zm00025ab128690, Zm00025ab128700, Zm00025ab128710, Zm00025ab193440, Zm00025ab258100, Zm00025ab268370, Zm00025ab279600, Zm00025ab325140, Zm00025ab349700, Zm00025ab388490, Zm00025ab416750
